Tetrahydrofolate biosynthesis in Fusarium poae

Class: Cofactor biosynthesis. Proteins placed by automatic annotation (unreviewed entries).

Sub-pathway: 4-aminobenzoate from chorismate
Step 1 of 2: aminodeoxychorismate synthase (EC 2.6.1.85). Genes: FPOA_07676 (A0A1B8ALG9)
  chorismate + L-glutamine = 4-amino-4-deoxychorismate + L-glutamate [RHEA:11672]

Sub-pathway: 7,8-dihydrofolate from 2-amino-4-hydroxy-6-hydroxymethyl-7,8-dihydropteridine diphosphate and 4-aminobenzoate
Step 1 of 2: dihydropteroate synthase (EC 2.5.1.15); 2-amino-4-hydroxy-6-hydroxymethyldihydropteridine diphosphokinase (EC 2.7.6.3); dihydroneopterin aldolase (EC 4.1.2.25). Genes: FPOA_11075 (A0A1B8AFV1)
  (7,8-dihydropterin-6-yl)methyl diphosphate + 4-aminobenzoate = 7,8-dihydropteroate + diphosphate [RHEA:19949]
  6-hydroxymethyl-7,8-dihydropterin + ATP = (7,8-dihydropterin-6-yl)methyl diphosphate + AMP + H(+) [RHEA:11412]
  7,8-dihydroneopterin = 6-hydroxymethyl-7,8-dihydropterin + glycolaldehyde [RHEA:10540]

Not placed at a step:
Other members. Genes: FPOA_10200 (A0A1B8ADB6)
